MapMan bin: Photosynthesis > photophosphorylation > photosystem II > photosynthetic acclimation > non-photochemical quenching (NPQ) > qH-type antenna quenching > regulatory protein (ROQH1)
Species: Physcomitrium patens
Database: MapMan bin assignment (MapMan store resource 542)
Identifier: 1.1.1.5.3.2.3
Parent bin: Photosynthesis > photophosphorylation > photosystem II > photosynthetic acclimation > non-photochemical quenching (NPQ) > qH-type antenna quenching

Genes assigned to this bin (1):
- pp3c18_4890v3.1
